Molybdopterin biosynthesis in Paracoccus haematequi

Class: Cofactor biosynthesis. Proteins placed by automatic annotation (unreviewed entries).

Member: molybdopterin synthase (EC 2.8.1.12). Genes: moaE (PARHAE_00397, A0A447IIH2)
  2 [molybdopterin-synthase sulfur-carrier protein]-C-terminal-Gly-aminoethanethioate + cyclic pyranopterin phosphate + H2O = molybdopterin + 2 [molybdopterin-synthase sulfur-carrier protein]-C-terminal Gly-Gly + 2 H(+) [RHEA:26333]
Member: molybdopterin molybdotransferase (EC 2.10.1.1). Genes: moeA (PARHAE_02258, A0A3S4CJN4)
  adenylyl-molybdopterin + molybdate = Mo-molybdopterin + AMP + H(+) [RHEA:35047]
Member: GTP 3',8-cyclase (EC 4.1.99.22). Genes: moaA (PARHAE_02841, A0A3S4GS78)
  GTP + AH2 + S-adenosyl-L-methionine = (8S)-3',8-cyclo-7,8-dihydroguanosine 5'-triphosphate + 5'-deoxyadenosine + L-methionine + A + H(+) [RHEA:49576]
Member: cyclic pyranopterin monophosphate synthase (EC 4.6.1.17). Genes: moaC (PARHAE_02259, A0A3S4GNQ3)
  (8S)-3',8-cyclo-7,8-dihydroguanosine 5'-triphosphate = cyclic pyranopterin phosphate + diphosphate [RHEA:49580]
